# Chromatin organisation > post-translational histone modification > histone methylation > lysine methylation > COMPASS histone trimethylation complex > component ASH2

Organism: Spirodela polyrhiza
Source: MapMan bin assignment (MapMan store resource 545)

Genes assigned to this bin (1):
- spipo22g0002300

Identifier: 12.3.1.1.1.1
Parent bin: Chromatin organisation > post-translational histone modification > histone methylation > lysine methylation > COMPASS histone trimethylation complex
